KBase model GCF_000145295.1: Alanine, aspartate and glutamate metabolism
Organism: Methanothermobacter marburgensis str. Marburg
8 reactions and 10 genes.
The model file names no subsystems; reactions are grouped by the subsystem or pathway that their identifiers have in BiGG, VMH, KEGG or MetaCyc, so a group may be only a fragment of its pathway.

reaction | equation | compartment | EC | gene rule | PMID
L-Citrulline:L-aspartate ligase (AMP-forming) | ATP + L-Aspartate + Citrulline ⇌ PPi + AMP + 2 H+ + L-Argininosuccinate | cytosol | 6.3.4.5 | MTBMA_RS08020 | -
2-(Nomega-L-arginino)succinate arginine-lyase (fumarate-forming) | L-Argininosuccinate ⇌ L-Arginine + Fumarate | cytosol | 4.3.2.1 | argH [MTBMA_RS03540] | -
L-Alanine:NAD+ oxidoreductase (deaminating) | NADH + NH3 + Pyruvate + H+ → H2O + NAD + L-Alanine | cytosol | 1.4.1.1 | - | -
L-aspartate:L-glutamine amido-ligase (AMP-forming) | H2O + ATP + L-Aspartate + L-Glutamine → PPi + AMP + L-Glutamate + 2 H+ + L-Asparagine | cytosol | 6.3.5.4 | MTBMA_RS03980 | -
L-glutamine:D-fructose-6-phosphate isomerase (deaminating) | L-Glutamine + D-fructose-6-phosphate ⇌ L-Glutamate + D-Glucosamine phosphate | cytosol | 2.6.1.16 | glmS [MTBMA_RS03060] | -
L-Glutamate:ammonia ligase (ADP-forming) | ATP + NH3 + L-Glutamate → ADP + Phosphate + L-Glutamine + H+ | cytosol | 6.3.1.2 | glnA [MTBMA_RS00770] | -
L-Glutamate:NADP+ oxidoreductase (transaminating) | NADP + 2 L-Glutamate ⇌ NADPH + 2-Oxoglutarate + L-Glutamine + H+ | cytosol | 1.4.1.13 | MTBMA_RS03175 and MTBMA_RS02735 | -
L-Aspartate:2-oxoglutarate aminotransferase | 2-Oxoglutarate + L-Aspartate ⇌ L-Glutamate + Oxaloacetate | cytosol | 2.6.1.1 | MTBMA_RS01335 and hisC [MTBMA_RS00855] and MTBMA_RS02285 | -

Genes: MTBMA_RS03980, argH, glmS, glnA, MTBMA_RS01335, hisC, MTBMA_RS02285, MTBMA_RS08020, MTBMA_RS03175, MTBMA_RS02735